L-threonine biosynthesis in Moraxella porci DSM 25326

Class: Amino-acid biosynthesis. Proteins placed by automatic annotation (unreviewed entries).

Sub-pathway: L-threonine from L-aspartate
Step 1 of 5: aspartate kinase (EC 2.7.2.4). Genes: B0681_00435 (A0A1T0CVM8)
  L-aspartate + ATP = 4-phospho-L-aspartate + ADP [RHEA:23776]
Step 2 of 5: aspartate-semialdehyde dehydrogenase (EC 1.2.1.11). Genes: B0681_04530 (A0A1T0CT12)
  L-aspartate 4-semialdehyde + phosphate + NADP(+) = 4-phospho-L-aspartate + NADPH + H(+) [RHEA:24284]
Step 3 of 5: homoserine dehydrogenase (EC 1.1.1.3). Genes: B0681_07555 (A0A1T0CPT5)
  L-homoserine + NAD(+) = L-aspartate 4-semialdehyde + NADH + H(+) [RHEA:15757]
Step 4 of 5: homoserine kinase (EC 2.7.1.39). Genes: thrB (B0681_03230, A0A1T0CUY5)
  L-homoserine + ATP = O-phospho-L-homoserine + ADP + H(+) [RHEA:13985]
Step 5 of 5: threonine synthase (EC 4.2.3.1). Genes: B0681_08950 (A0A1T0CP79)
  O-phospho-L-homoserine + H2O = L-threonine + phosphate [RHEA:10840]
